Pathway: Viral life cycle - HIV-1 - Clavibacter sepedonicus
KEGG pathway cms03250
Organism: Clavibacter sepedonicus (Prokaryotes > Bacteria > Actinomycetota > Clavibacter)
Genes are placed on KEGG's reference pathway by orthology. The organism may not use every step.
Class: Genetic Information Processing > Information processing in viruses

[Genes]
  cypB (CMS0011): putative peptidyl-prolyl cis-trans isomerase [K03767; EC 5.2.1.8]
